Ligand: IGF2
Organism: Macaca mulatta

Receptors in cell-cell communication lists:
- IGF1R: listed by ConnectomeDB2025; inferred from the human pair; PMID 35304516
- IGF2R: listed by ConnectomeDB2025; inferred from the human pair; PMID 2964083, 7797478
- INSR (Insulin receptor (Fragment)): listed by ConnectomeDB2025; inferred from the human pair; PMID 9281335
- ITGA6: listed by ConnectomeDB2025; inferred from the human pair; PMID 28873464
- ITGAV: listed by ConnectomeDB2025; inferred from the human pair; PMID 28873464
- ITGB3: listed by ConnectomeDB2025; inferred from the human pair; PMID 28873464
- ITGB4: listed by ConnectomeDB2025; inferred from the human pair; PMID 28873464
- M6PR: listed by ConnectomeDB2025; inferred from the human pair; PMID 2963812